A KEGG organism pathway
Organism: Psychromicrobium lacuslunae (Prokaryotes > Bacteria > Actinomycetota > Psychromicrobium)
Projected from a reference pathway through KEGG orthologs, so not all of it need apply to this organism.

## Reaction sequence 1 (genes listed for only part of it)
1) D-Glyceraldehyde 3-phosphate + Pyruvate <=> 1-Deoxy-D-xylulose 5-phosphate. Pyruvate + D-Glyceraldehyde 3-phosphate <=> 1-Deoxy-D-xylulose 5-phosphate + CO2 (R05636, EC 2.2.1.7). Catalysed by 1-deoxy-D-xylulose-5-phosphate synthase: UM93_03335.
2) 1-Deoxy-D-xylulose 5-phosphate => 2-C-Methyl-D-erythritol 4-phosphate. 2-C-Methyl-D-erythritol 4-phosphate + NADP+ <=> 1-Deoxy-D-xylulose 5-phosphate + NADPH + H+ (R05688, EC 1.1.1.267). Catalysed by 1-deoxy-D-xylulose-5-phosphate reductoisomerase: UM93_01415.
3) 2-C-Methyl-D-erythritol 4-phosphate => 4-(Cytidine 5'-diphospho)-2-C-methyl-D-erythritol. 2-C-Methyl-D-erythritol 4-phosphate + CTP <=> 4-(Cytidine 5'-diphospho)-2-C-methyl-D-erythritol + Diphosphate (R05633, EC 2.7.7.60). Catalysed by 2-C-methyl-D-erythritol 4-phosphate cytidylyltransferase: UM93_15980.
4) 4-(Cytidine 5'-diphospho)-2-C-methyl-D-erythritol => 2-Phospho-4-(cytidine 5'-diphospho)-2-C-methyl-D-erythritol. 4-(Cytidine 5'-diphospho)-2-C-methyl-D-erythritol + ATP <=> 2-Phospho-4-(cytidine 5'-diphospho)-2-C-methyl-D-erythritol + ADP (R05634, EC 2.7.1.148). Catalysed by 4-diphosphocytidyl-2-C-methyl-D-erythritol kinase: UM93_00680.
5) 2-Phospho-4-(cytidine 5'-diphospho)-2-C-methyl-D-erythritol => 2-C-Methyl-D-erythritol 2,4-cyclodiphosphate. 2-Phospho-4-(cytidine 5'-diphospho)-2-C-methyl-D-erythritol <=> 2-C-Methyl-D-erythritol 2,4-cyclodiphosphate + CMP (R05637, EC 4.6.1.12). Catalysed by 2-C-methyl-D-erythritol 2,4-cyclodiphosphate synthase: UM93_15985.
6) 2-C-Methyl-D-erythritol 2,4-cyclodiphosphate => 1-Hydroxy-2-methyl-2-butenyl 4-diphosphate. 2-C-Methyl-D-erythritol 2,4-cyclodiphosphate + 2 Reduced ferredoxin <=> 1-Hydroxy-2-methyl-2-butenyl 4-diphosphate + H2O + 2 Oxidized ferredoxin (R08689, EC 1.17.7.1). Catalysed by (E)-4-hydroxy-3-methylbut-2-enyl-diphosphate synthase: UM93_01440. Alternatively: 1-Hydroxy-2-methyl-2-butenyl 4-diphosphate + H2O + Oxidized flavodoxin <=> 2-C-Methyl-D-erythritol 2,4-cyclodiphosphate + Reduced flavodoxin (R10859, EC 1.17.7.3). Catalysed by (E)-4-hydroxy-3-methylbut-2-enyl-diphosphate synthase: UM93_01440.
7) 1-Hydroxy-2-methyl-2-butenyl 4-diphosphate => Isopentenyl diphosphate. 1-Hydroxy-2-methyl-2-butenyl 4-diphosphate + 2 Reduced ferredoxin + 2 H+ <=> Isopentenyl diphosphate + 2 Oxidized ferredoxin + H2O (R05884, EC 1.17.7.4). Catalysed by 4-hydroxy-3-methylbut-2-en-1-yl diphosphate reductase: UM93_08775.
8) Isopentenyl diphosphate <=> Dimethylallyl diphosphate. Reaction R01123. No gene is listed for this step.

## Reaction sequence 2
1) Dimethylallyl diphosphate + Isopentenyl diphosphate => Geranyl diphosphate. Dimethylallyl diphosphate + Isopentenyl diphosphate <=> Diphosphate + Geranyl diphosphate (R01658, EC 2.5.1.1). Catalysed by geranylgeranyl diphosphate synthase, type I: UM93_02800.
2) Geranyl diphosphate + Isopentenyl diphosphate => trans,trans-Farnesyl diphosphate. Geranyl diphosphate + Isopentenyl diphosphate <=> Diphosphate + trans,trans-Farnesyl diphosphate (R02003, EC 2.5.1.10). Catalysed by geranylgeranyl diphosphate synthase, type I: UM93_02800.
3) trans,trans-Farnesyl diphosphate + Isopentenyl diphosphate => Geranylgeranyl diphosphate. trans,trans-Farnesyl diphosphate + Isopentenyl diphosphate <=> Diphosphate + Geranylgeranyl diphosphate (R02061, EC 2.5.1.29). Catalysed by geranylgeranyl diphosphate synthase, type I: UM93_02800.

## Further reactions
Acetyl-CoA <=> Acetoacetyl-CoA. 2 Acetyl-CoA <=> CoA + Acetoacetyl-CoA (R00238, EC 2.3.1.9). Catalysed by acetyl-CoA C-acetyltransferase: UM93_14825, UM93_09865, UM93_04235.
Geranyl diphosphate + Isopentenyl diphosphate => 2-cis,6-trans-Farnesyl diphosphate. Geranyl diphosphate + Isopentenyl diphosphate <=> 2-cis,6-trans-Farnesyl diphosphate + Diphosphate (R08528, EC 2.5.1.68). Catalysed by short-chain Z-isoprenyl diphosphate synthase: UM93_00475.
1-Hydroxy-2-methyl-2-butenyl 4-diphosphate => Dimethylallyl diphosphate. Dimethylallyl diphosphate + 2 Oxidized ferredoxin + H2O <=> 1-Hydroxy-2-methyl-2-butenyl 4-diphosphate + 2 Reduced ferredoxin + 2 H+ (R08210, EC 1.17.7.4). Catalysed by 4-hydroxy-3-methylbut-2-en-1-yl diphosphate reductase: UM93_08775.
trans,trans-Farnesyl diphosphate => di-trans,poly-cis-Undecaprenyl diphosphate. trans,trans-Farnesyl diphosphate + 8 Isopentenyl diphosphate <=> di-trans,poly-cis-Undecaprenyl diphosphate + 8 Diphosphate (R06447, EC 2.5.1.31). Catalysed by undecaprenyl diphosphate synthase: UM93_04945.

## Compounds on the reference map, across all species
Pyruvate; Acetyl-CoA; D-Glyceraldehyde 3-phosphate; Isopentenyl diphosphate; Dimethylallyl diphosphate; Acetoacetyl-CoA; Geranyl diphosphate; Geranylgeranyl diphosphate; (S)-3-Hydroxy-3-methylglutaryl-CoA; (R)-Mevalonate; trans,trans-Farnesyl diphosphate; (R)-5-Phosphomevalonate; (2E,6E)-Farnesol; (R)-5-Diphosphomevalonate; all-trans-Hexaprenyl diphosphate; cis-1,4-Polyisoprene; 2-trans,6-trans-Farnesal; all-trans-Nonaprenyl diphosphate; all-trans-Octaprenyl diphosphate; all-trans-Heptaprenyl diphosphate; Protein C-terminal S-farnesyl-L-cysteine; di-trans,poly-cis-Undecaprenyl diphosphate; Protein C-terminal S-farnesyl-L-cysteine methyl ester; Phytyl diphosphate; ditrans,polycis-Polyprenyl diphosphate; Polyprenol; 2-C-Methyl-D-erythritol 4-phosphate; 4-(Cytidine 5'-diphospho)-2-C-methyl-D-erythritol; 2-Phospho-4-(cytidine 5'-diphospho)-2-C-methyl-D-erythritol; 1-Deoxy-D-xylulose 5-phosphate; 2-C-Methyl-D-erythritol 2,4-cyclodiphosphate; 1-Hydroxy-2-methyl-2-butenyl 4-diphosphate; Isoprene; 2-cis,6-trans-Farnesyl diphosphate; all-trans-Decaprenyl diphosphate; trans,octacis-Decaprenyl diphosphate; Farnesylcysteine; 2-cis,6-cis-Farnesyl diphosphate; tritrans,heptacis-Undecaprenyl diphosphate; trans,polycis-Polyprenyl diphosphate; S-Farnesyl protein; trans,trans-Farnesyl phosphate; Isopentenyl phosphate; (R)-Mevalonate 3-phosphate; (R)-Mevalonate 3,5-bisphosphate; trans-Anhydromevalonate 5-phosphate

This pathway is Terpenoid backbone biosynthesis - Psychromicrobium lacuslunae.
KEGG pathway ari00900
Class: Metabolism > Metabolism of terpenoids and polyketides

Terpenoids, also known as isoprenoids, are a large class of natural products consisting of isoprene (C5) units. There are two biosynthetic pathways, the mevalonate pathway and the non-mevalonate pathway or the MEP/DOXP pathway, for the terpenoid building blocks: isopentenyl diphosphate (IPP) and dimethylallyl diphosphate (DMAPP). The action of prenyltransferases then generates higher-order building blocks: geranyl diphosphate (GPP), farsenyl diphosphate (FPP), and geranylgeranyl diphosphate (GGPP), which are the precursors of monoterpenoids (C10), sesquiterpenoids (C15), and diterpenoids (C20), respectively. Condensation of these building blocks gives rise to the precursors of sterols (C30) and carotenoids (C40). The MEP/DOXP pathway is absent in higher animals and fungi, but in green plants the MEP/DOXP and mevalonate pathways co-exist in separate cellular compartments. The MEP/DOXP pathway, operating in the plastids, is responsible for the formation of essential oil monoterpenes and linalyl acetate, some sesquiterpenes, diterpenes, and carotenoids and phytol. The mevalonate pathway, operating in the cytosol, gives rise to triterpenes, sterols, and most sesquiterpenes.

## Related pathways
Glycolysis / Gluconeogenesis; Ubiquinone and other terpenoid-quinone biosynthesis; Cysteine and methionine metabolism
